DNA damage response > nucleotide excision repair (NER) > transcription-coupled nucleotide excision repair (TC-NER) > DNA repair protein (CSA)
Glycine max, MapMan bin assignment (MapMan store resource 533)

Identifier: 14.6.2.1
Parent bin: DNA damage response > nucleotide excision repair (NER) > transcription-coupled nucleotide excision repair (TC-NER)

Genes assigned to this bin (2):
- LOC100790433 (WD repeat-containing protein ATCSA-1)
- LOC100815581 (WD repeat-containing protein ATCSA-1)
